Urea cycle in Bordetella genomosp. 5

Class: Nitrogen metabolism. Proteins placed by automatic annotation (unreviewed entries).

Sub-pathway: L-ornithine and urea from L-arginine
Step 1 of 1: arginase (EC 3.5.3.1). Genes: CAL25_22645 (A0A261T4J4)
  L-arginine + H2O = urea + L-ornithine [RHEA:20569]
